Diterpenoid biosynthesis - Triticum dicoccoides (wild emmer wheat)
KEGG pathway tdc00904
Organism: Triticum dicoccoides (wild emmer wheat) (Eukaryotes > Plants > Monocots > Grass family)
Projected from a reference pathway through KEGG orthologs, so not all of it need apply to this organism.
Class: Metabolism > Metabolism of terpenoids and polyketides

## Gibberellin A12 biosynthesis, plants, GAPP => GA12 (module M00927, complete in this genome)
Step 1: Geranylgeranyl diphosphate <=> ent-Copalyl diphosphate (R02068, EC 5.5.1.13). Catalysed by ent-copalyl diphosphate synthase: 119273021, 119303875, 119331265, 119333090, 119338716, 119340453, 119365260.
Step 2: ent-Copalyl diphosphate => ent-Kaurene. ent-Copalyl diphosphate <=> ent-Kaurene + Diphosphate (R05092, EC 4.2.3.19). Catalysed by ent-kaurene synthase: 119323942, 119356230, 119358107, 119358108, 119358112, 119358255, 119358647, 119361095, 119361107, 119361808, 119365394, 119365395, 119365400.
Step 3: ent-Kaurene => Kaur-16-en-18-ol. ent-Kaurene + [Reduced NADPH---hemoprotein reductase] + Oxygen <=> Kaur-16-en-18-ol + [Oxidized NADPH---hemoprotein reductase] + H2O (R06291, EC 1.14.14.86). Catalysed by ent-kaurene oxidase: 119331213, 119332455, 119340853, 119351884, 119365396, 119368209, 119368221.
Step 4: Kaur-16-en-18-ol => Kaur-16-en-18-al. Kaur-16-en-18-ol + [Reduced NADPH---hemoprotein reductase] + Oxygen <=> Kaur-16-en-18-al + [Oxidized NADPH---hemoprotein reductase] + 2 H2O (R06292, EC 1.14.14.86). Catalysed by ent-kaurene oxidase: 119331213, 119332455, 119340853, 119351884, 119365396, 119368209, 119368221.
Step 5: Kaur-16-en-18-al => Kaur-16-en-18-oic acid. Kaur-16-en-18-al + [Reduced NADPH---hemoprotein reductase] + Oxygen <=> Kaur-16-en-18-oic acid + [Oxidized NADPH---hemoprotein reductase] + H2O (R06293, EC 1.14.14.86). Catalysed by ent-kaurene oxidase: 119331213, 119332455, 119340853, 119351884, 119365396, 119368209, 119368221.
Step 6: Kaur-16-en-18-oic acid => ent-7alpha-Hydroxykaur-16-en-19-oic acid. Kaur-16-en-18-oic acid + [Reduced NADPH---hemoprotein reductase] + Oxygen <=> ent-7alpha-Hydroxykaur-16-en-19-oic acid + [Oxidized NADPH---hemoprotein reductase] + H2O (R06294, EC 1.14.14.107). Catalysed by ent-kaurenoic acid monooxygenase: 119288209, 119334757.
Step 7: ent-7alpha-Hydroxykaur-16-en-19-oic acid => Gibberellin A12 aldehyde. ent-7alpha-Hydroxykaur-16-en-19-oic acid + [Reduced NADPH---hemoprotein reductase] + Oxygen <=> Gibberellin A12 aldehyde + [Oxidized NADPH---hemoprotein reductase] + 2 H2O (R06295, EC 1.14.14.107). Catalysed by ent-kaurenoic acid monooxygenase: 119288209, 119334757.
Step 8: Gibberellin A12 aldehyde => Gibberellin A12. Gibberellin A12 aldehyde + [Reduced NADPH---hemoprotein reductase] + Oxygen <=> Gibberellin A12 + [Oxidized NADPH---hemoprotein reductase] + H2O (R06297, EC 1.14.14.107). Catalysed by ent-kaurenoic acid monooxygenase: 119288209, 119334757.

## Gibberellin A4/A1 biosynthesis, plants, GA12/GA53 => GA4/GA1 (module M00928, complete in this genome)
Step 1: Gibberellin A12 => Gibberellin A15 open lactone. Gibberellin A12 + 2-Oxoglutarate + Oxygen <=> Gibberellin A15 open lactone + Succinate + CO2 (R06322, EC 1.14.11.12). Catalysed by gibberellin-44 dioxygenase: 119269944, 119272482, 119277958, 119280074, 119281854, 119287280, 119312983, 119344580.
Step 2: Gibberellin A15 open lactone => Gibberellin A24. Gibberellin A15 open lactone + 2-Oxoglutarate + Oxygen <=> Gibberellin A24 + Succinate + CO2 + H2O (R06323, EC 1.14.11.12). Catalysed by gibberellin-44 dioxygenase: 119269944, 119272482, 119277958, 119280074, 119281854, 119287280, 119312983, 119344580.
Step 3: Gibberellin A24 => Gibberellin A9. Gibberellin A24 <=> Gibberellin A9 + CO2 (R06326, EC 1.14.11.12). Catalysed by gibberellin-44 dioxygenase: 119269944, 119272482, 119277958, 119280074, 119281854, 119287280, 119312983, 119344580.
Step 4: Gibberellin A9 => Gibberellin A4. Gibberellin A9 + 2-Oxoglutarate + Oxygen <=> Gibberellin A4 + Succinate + CO2 (R06336, EC 1.14.11.15). Catalysed by gibberellin 3beta-dioxygenase: 119267339, 119275208, 119352313, 119368770, 119368771.
Step 5: New starting compound: Gibberellin A53 => Gibberellin A44 diacid. Gibberellin A53 + 2-Oxoglutarate + Oxygen <=> Gibberellin A44 diacid + Succinate + CO2 (R05097, EC 1.14.11.12). Catalysed by gibberellin-44 dioxygenase: 119269944, 119272482, 119277958, 119280074, 119281854, 119287280, 119312983, 119344580.
Step 6: Gibberellin A44 diacid => Gibberellin A19. Gibberellin A44 diacid + 2-Oxoglutarate + Oxygen <=> Gibberellin A19 + Succinate + CO2 + H2O (R03806, EC 1.14.11.12). Catalysed by gibberellin-44 dioxygenase: 119269944, 119272482, 119277958, 119280074, 119281854, 119287280, 119312983, 119344580.
Step 7: Gibberellin A19 => Gibberellin A20. Gibberellin A19 + 2 2-Oxoglutarate + 2 Oxygen <=> Gibberellin A20 + 3 CO2 + 2 Succinate + H2O (R03807, EC 1.14.11.12). Catalysed by gibberellin-44 dioxygenase: 119269944, 119272482, 119277958, 119280074, 119281854, 119287280, 119312983, 119344580.
Step 8: Gibberellin A20 => Gibberellin A1. Gibberellin A20 + 2-Oxoglutarate + Oxygen <=> Gibberellin A1 + Succinate + CO2 (R03009, EC 1.14.11.15). Catalysed by gibberellin 3beta-dioxygenase: 119267339, 119275208, 119352313, 119368770, 119368771.

## Further reactions
Geranylgeranyl diphosphate <=> 9alpha-Copalyl diphosphate (R06312, EC 5.5.1.14). Catalysed by syn-copalyl-diphosphate synthase: 119283969, 119352290, 119358646, 119358651, 119360254, 119361809, 119365398, 119368744.
Stemod-13(17)-ene => syn-Stemoden-19-oate. Stemod-13(17)-ene + 3 Oxygen + 3 [Reduced NADPH---hemoprotein reductase] <=> syn-Stemoden-19-oate + 3 [Oxidized NADPH---hemoprotein reductase] + 4 H2O (R09921, EC 1.14.14.111). Catalysed by 9beta-pimara-7,15-diene oxidase: 119271910, 119272669, 119278132, 119281969, 119351866, 119356226, 119358650, 119365399, 119368198, 119368205.
9beta-Pimara-7,15-diene => 9beta-Pimara-7,15-dien-19-oate. 9beta-Pimara-7,15-diene + 3 Oxygen + 3 [Reduced NADPH---hemoprotein reductase] <=> 9beta-Pimara-7,15-dien-19-oate + 3 [Oxidized NADPH---hemoprotein reductase] + 4 H2O (R09865, EC 1.14.14.111). Catalysed by 9beta-pimara-7,15-diene oxidase: 119271910, 119272669, 119278132, 119281969, 119351866, 119356226, 119358650, 119365399, 119368198, 119368205.
(E,E)-Geranyllinalool <=> (E,E)-4,8,12-Trimethyltrideca-1,3,7,11-tetraene. (E,E)-Geranyllinalool + [Reduced NADPH---hemoprotein reductase] + Oxygen <=> (E,E)-4,8,12-Trimethyltrideca-1,3,7,11-tetraene + But-3-en-2-one + [Oxidized NADPH---hemoprotein reductase] + 2 H2O (R10562, EC 1.14.14.58). Catalysed by trimethyltridecatetraene synthase: 119303058, 119307561.
ent-7alpha-Hydroxykaur-16-en-19-oic acid => 6beta,7beta-Dihydroxykaurenoic acid. ent-7alpha-Hydroxykaur-16-en-19-oic acid + [Reduced NADPH---hemoprotein reductase] + Oxygen <=> 6beta,7beta-Dihydroxykaurenoic acid + [Oxidized NADPH---hemoprotein reductase] + H2O (R06296, EC 1.14.14.107). Catalysed by ent-kaurenoic acid monooxygenase: 119288209, 119334757.
Gibberellin A4 => Gibberellin A34. Gibberellin A4 + 2-Oxoglutarate + Oxygen <=> Gibberellin A34 + Succinate + CO2 (R06338, EC 1.14.11.13). Catalysed by gibberellin 2beta-dioxygenase: 119267526, 119269036, 119275434, 119277029, 119286882, 119288590, 119293881, 119294287, 119294288, 119298540, 119298542, 119311782, 119311792, 119311802, 119311811, 119317192, 119321862, 119327343, 119329584, 119333805, 119337613, 119337691, 119339245, 119347939, 119348987, 119350858, 119359721, 119364970, 119366572, 119368660.
Gibberellin A34 <=> Gibberellin A34-catabolite (R06342, EC 1.14.11.13). Catalysed by gibberellin 2beta-dioxygenase: 119267526, 119269036, 119275434, 119277029, 119286882, 119288590, 119293881, 119294287, 119294288, 119298540, 119298542, 119311782, 119311792, 119311802, 119311811, 119317192, 119321862, 119327343, 119329584, 119333805, 119337613, 119337691, 119339245, 119347939, 119348987, 119350858, 119359721, 119364970, 119366572, 119368660.
Gibberellin A1 => Gibberellin A8. Gibberellin A1 + 2-Oxoglutarate + Oxygen <=> Gibberellin A8 + Succinate + CO2 (R03008, EC 1.14.11.13). Catalysed by gibberellin 2beta-dioxygenase: 119267526, 119269036, 119275434, 119277029, 119286882, 119288590, 119293881, 119294287, 119294288, 119298540, 119298542, 119311782, 119311792, 119311802, 119311811, 119317192, 119321862, 119327343, 119329584, 119333805, 119337613, 119337691, 119339245, 119347939, 119348987, 119350858, 119359721, 119364970, 119366572, 119368660.
Gibberellin A8 <=> Gibberellin A8-catabolite (R06345, EC 1.14.11.13). Catalysed by gibberellin 2beta-dioxygenase: 119267526, 119269036, 119275434, 119277029, 119286882, 119288590, 119293881, 119294287, 119294288, 119298540, 119298542, 119311782, 119311792, 119311802, 119311811, 119317192, 119321862, 119327343, 119329584, 119333805, 119337613, 119337691, 119339245, 119347939, 119348987, 119350858, 119359721, 119364970, 119366572, 119368660.
Gibberellin A12 <=> Gibberellin A53 (R06329). Catalysed by gibberellin 13-oxidase: 119285592, 119296255, 119353264, 119362384.
Gibberellin A20 => Gibberellin A29. Gibberellin A20 + 2-Oxoglutarate + Oxygen <=> Gibberellin A29 + Succinate + CO2 (R03809, EC 1.14.11.13). Catalysed by gibberellin 2beta-dioxygenase: 119267526, 119269036, 119275434, 119277029, 119286882, 119288590, 119293881, 119294287, 119294288, 119298540, 119298542, 119311782, 119311792, 119311802, 119311811, 119317192, 119321862, 119327343, 119329584, 119333805, 119337613, 119337691, 119339245, 119347939, 119348987, 119350858, 119359721, 119364970, 119366572, 119368660.
Gibberellin A29 <=> Gibberellin A29-catabolite (R06344, EC 1.14.11.13). Catalysed by gibberellin 2beta-dioxygenase: 119267526, 119269036, 119275434, 119277029, 119286882, 119288590, 119293881, 119294287, 119294288, 119298540, 119298542, 119311782, 119311792, 119311802, 119311811, 119317192, 119321862, 119327343, 119329584, 119333805, 119337613, 119337691, 119339245, 119347939, 119348987, 119350858, 119359721, 119364970, 119366572, 119368660.
Gibberellin A9 => Gibberellin A51. Gibberellin A9 + 2-Oxoglutarate + Oxygen <=> Gibberellin A51 + Succinate + CO2 (R06337, EC 1.14.11.13). Catalysed by gibberellin 2beta-dioxygenase: 119267526, 119269036, 119275434, 119277029, 119286882, 119288590, 119293881, 119294287, 119294288, 119298540, 119298542, 119311782, 119311792, 119311802, 119311811, 119317192, 119321862, 119327343, 119329584, 119333805, 119337613, 119337691, 119339245, 119347939, 119348987, 119350858, 119359721, 119364970, 119366572, 119368660.
Gibberellin A51 <=> Gibberellin A51-catabolite (R06343, EC 1.14.11.13). Catalysed by gibberellin 2beta-dioxygenase: 119267526, 119269036, 119275434, 119277029, 119286882, 119288590, 119293881, 119294287, 119294288, 119298540, 119298542, 119311782, 119311792, 119311802, 119311811, 119317192, 119321862, 119327343, 119329584, 119333805, 119337613, 119337691, 119339245, 119347939, 119348987, 119350858, 119359721, 119364970, 119366572, 119368660.

## Modules complete in this genome
Gibberellin A12 biosynthesis, plants, GAPP => GA12 (M00927)
Gibberellin A4/A1 biosynthesis, plants, GA12/GA53 => GA4/GA1 (M00928)
